Pathway: Glycerophospholipid metabolism - Oscillatoria nigro-viridis
KEGG pathway oni00564
Organism: Oscillatoria nigro-viridis (Prokaryotes > Bacteria > Cyanobacteriota > Phormidium)
The steps and any description are KEGG's general ones. This genome's genes are matched to them by orthology.
Class: Metabolism > Lipid metabolism

Reactions:
Phosphatidate => CDP-diacylglycerol. CTP + Phosphatidate <=> Diphosphate + CDP-diacylglycerol (R01799, EC 2.7.7.41). Catalysed by phosphatidate cytidylyltransferase: Osc7112_0615.
1,2-Diacyl-sn-glycerol => Phosphatidate. ATP + 1,2-Diacyl-sn-glycerol <=> ADP + Phosphatidate (R02240, EC 2.7.1.107). Catalysed by diacylglycerol kinase (ATP): Osc7112_5832.
sn-Glycero-3-phosphocholine => sn-Glycerol 3-phosphate + Choline. sn-Glycero-3-phosphocholine + H2O <=> Choline + sn-Glycerol 3-phosphate (R01030, EC 3.1.4.46). Catalysed by glycerophosphoryl diester phosphodiesterase: Osc7112_0595.
sn-Glycerol 3-phosphate <=> Glycerone phosphate. sn-Glycerol 3-phosphate + NAD+ <=> Glycerone phosphate + NADH + H+ (R00842, EC 1.1.1.94). Catalysed by glycerol-3-phosphate dehydrogenase (NAD(P)+): Osc7112_4873.
1-Acyl-sn-glycerol 3-phosphate => Phosphatidate. Phosphatidate + CoA <=> 1-Acyl-sn-glycerol 3-phosphate + Acyl-CoA (R02241, EC 2.3.1.51). Catalysed by 1-acyl-sn-glycerol-3-phosphate acyltransferase: Osc7112_1348.
sn-Glycerol 3-phosphate <=> Glycerone phosphate. sn-Glycerol 3-phosphate + NADP+ <=> Glycerone phosphate + NADPH + H+ (R00844, EC 1.1.1.94). Catalysed by glycerol-3-phosphate dehydrogenase (NAD(P)+): Osc7112_4873.
sn-Glycerol 3-phosphate => 1-Acyl-sn-glycerol 3-phosphate. Acyl phosphate + sn-Glycerol 3-phosphate <=> 1-Acyl-sn-glycerol 3-phosphate + Orthophosphate (R12241, EC 2.3.1.275). Catalysed by acyl phosphate:glycerol-3-phosphate acyltransferase: Osc7112_4969.
sn-Glycero-3-phosphoethanolamine => Ethanolamine + sn-Glycerol 3-phosphate. sn-Glycero-3-phosphoethanolamine + H2O <=> Ethanolamine + sn-Glycerol 3-phosphate (R01470, EC 3.1.4.46). Catalysed by glycerophosphoryl diester phosphodiesterase: Osc7112_0595.
CDP-diacylglycerol => Phosphatidylglycerophosphate. CDP-diacylglycerol + sn-Glycerol 3-phosphate <=> CMP + Phosphatidylglycerophosphate (R01801, EC 2.7.8.5). Catalysed by CDP-diacylglycerol---glycerol-3-phosphate 3-phosphatidyltransferase: Osc7112_2979.
Phosphatidylglycerophosphate => Phosphatidylglycerol. Phosphatidylglycerophosphate + H2O <=> Phosphatidylglycerol + Orthophosphate (R02029, EC 3.1.3.27). Catalysed by phosphatidylglycerophosphatase: Osc7112_0801.
